Pathway: Fructose and mannose metabolism - Candidatus Kinetoplastidibacterium kentomonadis
KEGG pathway kso00051
Organism: Candidatus Kinetoplastidibacterium kentomonadis (Prokaryotes > Bacteria > Betaproteobacteria > Kinetoplastidibacterium)
Genes are placed on KEGG's reference pathway by orthology. The organism may not use every step.
Class: Metabolism > Carbohydrate metabolism

## Reactions
  D-Mannose 6-phosphate <=> D-Mannose 1-phosphate (R01818, EC 5.4.2.8). Catalysed by phosphomannomutase / phosphoglucomutase: algC (CKSOR_00093).
  D-Fructose 1,6-bisphosphate => D-Fructose 6-phosphate. D-Fructose 1,6-bisphosphate + H2O <=> D-Fructose 6-phosphate + Orthophosphate (R00762, EC 3.1.3.11). Catalysed by fructose-1,6-bisphosphatase I: fbp (CKSOR_00350).
  D-Fructose 1,6-bisphosphate <=> D-Glyceraldehyde 3-phosphate. D-Fructose 1,6-bisphosphate <=> Glycerone phosphate + D-Glyceraldehyde 3-phosphate (R01068, EC 4.1.2.13). Catalysed by fructose-bisphosphate aldolase, class II: fda (CKSOR_00131).
  D-Glyceraldehyde 3-phosphate <=> Glycerone phosphate (R01015, EC 5.3.1.1). Catalysed by triosephosphate isomerase (TIM): tpiA (CKSOR_00488).
  D-Fructose 1-phosphate <=> Glycerone phosphate + D-Glyceraldehyde (R02568, EC 4.1.2.13). Catalysed by fructose-bisphosphate aldolase, class II: fda.
